Glycerolipid metabolism in Alteromonas sp. (strain SN2)
Subsystem of Path2Models BMID000000141450, a genome-scale metabolic model of Alteromonas sp. (strain SN2). It holds 12 reactions and 16 genes.
The model assigns no subsystems; reactions are grouped by the KEGG pathway of their KEGG reaction, so a group may be only a fragment of its pathway. Arrows are two-way because the pipeline did not curate directions.

- H(+) + 3-phospho-D-glycerate + ADP ⇌ D-glycerate + ATP in the intracellular. ATP:(R)-glycerate 3-phosphotransferase (EC 2.7.1.31), encoded by AMBT_RS08735 [ambt_08950].
- H2O + D-glyceraldehyde + NAD(+) ⇌ 2 H(+) + NADH(2-) + D-glycerate in the intracellular. D-Glyceraldehyde:NAD+ oxidoreductase (EC 1.2.1.3), encoded by exaC [ambt_01100] or AMBT_RS15550 [ambt_15795] or MetaCyc_GHV1_3175_MONOMER.
- H2O + a triacylglycerol ⇌ H(+) + 1,2-diacyl-sn-glycerol + fatty acid anion in the intracellular. triacylglycerol acylhydrolase (EC 3.1.1.3, 3.1.1.34, 3.1.1.79), encoded by AMBT_RS19425 [ambt_19805].
- H2O + 1,2-diacyl-sn-glycerol ⇌ H(+) + a monoacylglycerol + fatty acid anion in the intracellular. 1,2-diacyl-sn-glycerol acylhydrolase (EC 3.1.1.-, 3.1.1.3, 3.1.1.79), encoded by AMBT_RS19425 [ambt_19805].
- H(+) + a 1,2-diacylglycerol-3-phosphate + ADP ⇌ ATP + 1,2-diacyl-sn-glycerol in the intracellular. ATP:1,2-diacylglycerol 3-phosphotransferase (EC 2.7.1.107), encoded by AMBT_RS07955 [ambt_08190] or MetaCyc_GHV1_1634_MONOMER.
- 1,2-diacyl-sn-glycerol + phosphate ⇌ a 1,2-diacylglycerol-3-phosphate + H2O in the intracellular. 1,2-diacyl-sn-glycerol 3-phosphate phosphohydrolase (EC 3.1.3.4, 3.1.3.81), encoded by AMBT_RS07955 [ambt_08190].
- a 1,2-diacylglycerol-3-phosphate + CoA ⇌ 1-acyl-sn-glycerol 3-phosphate + acyl-CoA in the intracellular. acyl-CoA:1-acyl-sn-glycerol-3-phosphate 2-O-acyltransferase (EC 2.3.1.51), encoded by AMBT_RS01470 [ambt_01460] or MetaCyc_GHV1_301_MONOMER.
- CoA + 1-acyl-sn-glycerol 3-phosphate ⇌ acyl-CoA + sn-glycerol 3-phosphate(2-) in the intracellular. acyl-CoA:sn-glycerol-3-phosphate 1-O-acyltransferase (EC 2.3.1.15), encoded by plsX [ambt_10000] or plsY [ambt_14985] or plsB [ambt_21765] or MetaCyc_GHV1_4358_MONOMER.
- CoA + a triacylglycerol ⇌ acyl-CoA + 1,2-diacyl-sn-glycerol in the intracellular. acyl-CoA:1,2-diacyl-sn-glycerol O-acyltransferase (EC 2.3.1.20), encoded by AMBT_RS19425 [ambt_19805].
- H(+) + sn-glycerol 3-phosphate(2-) + ADP ⇌ ATP + alditol in the intracellular. ATP:glycerol 3-phosphotransferase (EC 2.7.1.30), encoded by glpK [ambt_17255] or MetaCyc_GHV1_3466_MONOMER.
- H2O + sn-glycerol 3-phosphate(2-) ⇌ alditol + phosphate in the intracellular. sn-glycerol-3-phosphate phosphohydrolase (EC 3.1.3.21), encoded by glpK [ambt_17255].
- 3-[alpha-D-galactosyl-(1->6)-beta-D-galactosyl]-1,2-diacyl-sn-glycerol + H2O ⇌ D-galactopyranose + 1,2-diacyl-3-beta-D-galactosyl-sn-glycerol in the intracellular. Digalactosyl-diacylglycerol galactohydrolase (EC 3.2.1.22), encoded by AMBT_RS17005 [ambt_17295].